Fe-Mo cofactor biosynthesis in Ruminiclostridium sufflavum DSM 19573

Class: Cofactor biosynthesis. Proteins placed by automatic annotation (unreviewed entries).

Other members. Genes: LY28_03534 (A0A318XHH8), LY28_01730 (A0A318XKP2), LY28_02366 (A0A318XL91), LY28_02039 (A0A318XLR9), LY28_01732 (A0A318XPK7)
